Pathway: alpha-Linolenic acid metabolism - Pseudarthrobacter phenanthrenivorans
KEGG pathway apn00592
Organism: Pseudarthrobacter phenanthrenivorans (Prokaryotes > Bacteria > Actinomycetota > Pseudarthrobacter)
Projected from a reference pathway through KEGG orthologs, so not all of it need apply to this organism.
Class: Metabolism > Lipid metabolism

[Reactions]
- OPC8-CoA => trans-2-Enoyl-OPC8-CoA. OPC8-CoA + FAD <=> trans-2-Enoyl-OPC8-CoA + FADH2 (R07888, EC 1.3.3.6). Catalysed by acyl-CoA oxidase: Asphe3_18640.
- 3-Oxo-OPC8-CoA => OPC6-CoA. OPC6-CoA + Acetyl-CoA <=> CoA + 3-Oxo-OPC8-CoA (R07891, EC 2.3.1.16). Catalysed by acetyl-CoA acyltransferase: Asphe3_16280.
- OPC6-CoA => trans-2-Enoyl-OPC6-CoA. OPC6-CoA + FAD <=> trans-2-Enoyl-OPC6-CoA + FADH2 (R07892, EC 1.3.3.6). Catalysed by acyl-CoA oxidase: Asphe3_18640.
- 3-Oxo-OPC6-CoA => OPC4-CoA. OPC4-CoA + Acetyl-CoA <=> CoA + 3-Oxo-OPC6-CoA (R07895, EC 2.3.1.16). Catalysed by acetyl-CoA acyltransferase: Asphe3_16280.
- OPC4-CoA => trans-2-Enoyl-OPC4-CoA. OPC4-CoA + FAD <=> trans-2-Enoyl-OPC4-CoA + FADH2 (R07896, EC 1.3.3.6). Catalysed by acyl-CoA oxidase: Asphe3_18640.
- 3-Oxo-OPC4-CoA => (+)-7-Isojasmonic acid CoA. (+)-7-Isojasmonic acid CoA + Acetyl-CoA <=> CoA + 3-Oxo-OPC4-CoA (R07899, EC 2.3.1.16). Catalysed by acetyl-CoA acyltransferase: Asphe3_16280.
